Pathway: Monobactam biosynthesis - Puccinia triticina (wheat leaf rust)
KEGG pathway ptrc00261
Organism: Puccinia triticina (wheat leaf rust) (Eukaryotes > Fungi > Basidiomycetes > Pucciniomycetes)
Genes are placed on KEGG's reference pathway by orthology. The organism may not use every step.
Class: Metabolism > Biosynthesis of other secondary metabolites

## Reactions
L-Aspartate => 4-Phospho-L-aspartate. ATP + L-Aspartate <=> ADP + 4-Phospho-L-aspartate (R00480, EC 2.7.2.4). Catalysed by aspartate kinase: PtA15_14A154, PtA15_14A6.

## Other genes on the map
PtA15_5A743: uncharacterized protein [K00133; EC 1.2.1.11]
